# Renin-angiotensin system - Acinonyx jubatus (cheetah)
KEGG pathway aju04614
Organism: Acinonyx jubatus (cheetah) (Eukaryotes > Animals > Mammals > Carnivora)
The steps and any description are KEGG's general ones. This genome's genes are matched to them by orthology.
Class: Organismal Systems > Endocrine system

The renin-angiotensin system (RAS) is a peptidergic system with endocrine characteristics regarding to the regulation of the blood pressure and hydro-electrolytic balance. In the classical RAS, the enzyme renin cleaves its substrate angiotensinogen (Agt) forming the decapeptide angiotensin I that is in turn cleaved by angiotensin-converting enzyme (ACE) to produce the angiotensin II (Ang II), a key player of this system. Ang II activates its AT1 receptor (AT1R), the principal receptor that mediates the majority of the known actions of Ang II in the kidney, including vasoconstriction, renal sodium (Na+) reabsorption, and aldosterone secretion, increasing blood pressure and contributing to the development of hypertension. In addition to (ACE)/Ang II/AT1R and AT2R axis, other signaling pathways in the RAS, such as ACE2/angiotensin-(1-7)/Mas and Ang IV/IRAP, and other active peptide of the RAS, with physiological relevance as Ang III, Ang A and alamandine, are now widely recognized.

Interactions and regulation (reference wiring, genes placed by orthology)
- Key: -> activation, -| inhibition, => induced expression, =| repressed expression, --- binding, -+- dissociation, ..> indirect effect, -/- lost interaction, ... state change.
- Angiotensin (1-7) -> MAS1
- Alamandine -> MRGPRD
- REN -> ATP6AP2
- Angiotensin II -> AGTR2; AGTR1
- Angiotensin A -> AGTR2; AGTR1
- Angiotensin IV -> LNPEP
- Angiotensin III -> AGTR2; AGTR1

Genes
- LNPEP (106969070): leucyl-cystinyl aminopeptidase isoform X3 [K01257; EC 3.4.11.3]
- ACE (106978669): angiotensin-converting enzyme isoform X1 [K01283; EC 3.4.15.1]
- 106978683: LOW QUALITY PROTEIN: angiotensin-converting enzyme-like protein Ace3 [K01283; EC 3.4.15.1]
- PRCP (106977068): lysosomal Pro-X carboxypeptidase isoform X1 [K01285; EC 3.4.16.2]
- 106987851: cathepsin G [K01319; EC 3.4.21.20]
- PREP (106978886): prolyl endopeptidase [K01322; EC 3.4.21.26]
- 106989422: kallikrein-1 [K01325; EC 3.4.21.35]
- 106989668: LOW QUALITY PROTEIN: arginine esterase-like [K01325; EC 3.4.21.35]
- CMA1 (106987876): chymase isoform X1 [K01329; EC 3.4.21.39]
- REN (106972902): renin [K01380; EC 3.4.23.15]
- MME (106974867): neprilysin [K01389; EC 3.4.24.11]
- THOP1 (106982145): thimet oligopeptidase isoform X1 [K01392; EC 3.4.24.15]
- NLN (106968874): neurolysin, mitochondrial [K01393; EC 3.4.24.16]
- AGTR1 (106975222): type-1 angiotensin II receptor [K04166]
- AGTR2 (106966729): type-2 angiotensin II receptor [K04167]
- MAS1 (106965979): proto-oncogene Mas [K04303]
- MRGPRD (113595411): LOW QUALITY PROTEIN: mas-related G-protein coupled receptor member D [K08392]
- CPA3 (106975220): mast cell carboxypeptidase A [K08780; EC 3.4.17.1]
- ACE2 (106974224): angiotensin-converting enzyme 2 [K09708; EC 3.4.17.23]
- AGT (106983558): angiotensinogen [K09821]
- ANPEP (106965927): aminopeptidase N [K11140; EC 3.4.11.2]
- ENPEP (106983661): glutamyl aminopeptidase [K11141; EC 3.4.11.7]
- CTSA (106969007): lysosomal protective protein isoform X1 [K13289; EC 3.4.16.5]
- ATP6AP2 (106984220): renin receptor [K19514]
